Organism: Clostridium cavendishii DSM 21758. Proteins placed by automatic annotation (unreviewed entries).

Member: glycerol-3-phosphate dehydrogenase [NAD(P)(+)] (EC 1.1.1.94); glycerol-3-phosphate dehydrogenase (NAD(+)) (EC 1.1.1.8). Genes: gpsA (SAMN02745163_02149, A0A1M6KBA8)
  sn-glycerol 3-phosphate + NAD(+) = dihydroxyacetone phosphate + NADH + H(+) [RHEA:11092]
  sn-glycerol 3-phosphate + NADP(+) = dihydroxyacetone phosphate + NADPH + H(+) [RHEA:11096]

Pathway: glycerophospholipid metabolism (membrane lipid metabolism) in Clostridium cavendishii DSM 21758.
